A KEGG organism pathway
Organism: Sporisorium graminicola (Eukaryotes > Fungi > Basidiomycetes > Ustilaginomycetes)
The steps and any description are KEGG's general ones. This genome's genes are matched to them by orthology.

[Interactions and regulation (reference wiring, genes placed by orthology)]
* Key: -> activation, -| inhibition, => induced expression, =| repressed expression, --- binding, -+- dissociation, ..> indirect effect, -/- lost interaction, ... state change.
* EX895_003320 [SEC13]/EX895_002760 [SEC31] --- EX895_004417 [SEC23]/EX895_004906 [SEC24]/EX895_005869 [SEC24]; EX895_004150 [SAR1]
* EX895_004754 [PREB] -> EX895_004150 [SAR1]
* EX895_004856 [BCAP31] --- EX895_004582 [SEC61A]/EX895_000169 [SEC61B]/EX895_000981 [SEC61G]
* EX895_005762 [UBXN1_4]/EX895_001788 [NSFL1C] --- EX895_006191 [VCP]
* EX895_000945 [NPLOC4] --- EX895_006191 [VCP]; EX895_005226 [UFD1]

[Genes]
* EX895_004582: hypothetical protein [K10956]
* EX895_000169: hypothetical protein [K09481]
* EX895_000981: hypothetical protein [K07342]
* EX895_005202: hypothetical protein [K12275]
* EX895_003662: hypothetical protein [K09540]
* EX895_002786: hypothetical protein [K12666]
* EX895_005894: hypothetical protein [K12667]
* EX895_002672: hypothetical protein [K12668]
* EX895_001650: hypothetical protein [K12669]
* EX895_002541: hypothetical protein [K12670]
* EX895_003041: hypothetical protein [K07151; EC 2.4.99.18]
* EX895_005393: hypothetical protein [K01228; EC 3.2.1.106]
* EX895_006232: hypothetical protein [K09490; EC 5.6.1.10]
* EX895_004568: hypothetical protein [K09523]
* EX895_000011: hypothetical protein [K14002]
* EX895_002359: hypothetical protein [K05546; EC 3.2.1.207]
* EX895_004210: hypothetical protein [K08288]
* EX895_005270: hypothetical protein [K08054]
* EX895_001150: hypothetical protein [K01230; EC 3.2.1.113]
* EX895_005073: hypothetical protein [K23741; EC 3.2.1.209]
* EX895_002416: hypothetical protein [K10082]
* EX895_004754: hypothetical protein [K14003]
* EX895_004150: hypothetical protein [K07953; EC 3.6.5.-]
* EX895_003320: hypothetical protein [K14004]
* EX895_002760: hypothetical protein [K14005]
* EX895_004417: hypothetical protein [K14006]
* EX895_004906: hypothetical protein [K14007]
* EX895_005869: hypothetical protein [K14007]
* EX895_004310: hypothetical protein [K11718; EC 2.4.1.-]
* EX895_004812: hypothetical protein [K09580; EC 5.3.4.1]
* EX895_003882: hypothetical protein [K09584; EC 5.3.4.1]
* EX895_003699: hypothetical protein [K13996; EC 5.3.4.1]
* EX895_004856: hypothetical protein [K14009]
* EX895_003287: hypothetical protein [K13989]
* EX895_003354: hypothetical protein [K13989]
* EX895_005762: hypothetical protein [K24348]
* EX895_001788: hypothetical protein [K14012]
* EX895_006191: hypothetical protein [K13525]
* EX895_000945: hypothetical protein [K14015]
* EX895_005226: hypothetical protein [K14016]
* EX895_001223: hypothetical protein [K03283]
* EX895_002382: hypothetical protein [K03283]
* EX895_003846: hypothetical protein [K09503]
* EX895_005387: hypothetical protein [K09503]
* EX895_005997: hypothetical protein [K09518]
* EX895_005796: hypothetical protein [K04079]
* EX895_001396: hypothetical protein [K09562]
* EX895_003555: hypothetical protein [K13719; EC 3.1.2.-]
* EX895_003141: hypothetical protein [K14018]
* EX895_005560: hypothetical protein [K14018]
* EX895_004625: hypothetical protein [K10839]
* EX895_006296: hypothetical protein [K04523]
* EX895_002287: hypothetical protein [K10597; EC 2.3.2.27]
* EX895_004255: hypothetical protein [K03237]
* EX895_002152: hypothetical protein [K10661; EC 2.3.2.27]
* EX895_005124: hypothetical protein [K10578; EC 2.3.2.23]
* EX895_001508: hypothetical protein [K04554; EC 2.3.2.23]
* EX895_004828: hypothetical protein [K10575; EC 2.3.2.23]
* EX895_000565: hypothetical protein [K04555; EC 2.3.2.23]
* EX895_004030: hypothetical protein [K14022]
* EX895_000768: hypothetical protein [K10601; EC 2.3.2.27]
* EX895_002308: hypothetical protein [K14026]
* EX895_006220: hypothetical protein [K06689; EC 2.3.2.23]
* EX895_002756: hypothetical protein [K03868; EC 2.3.2.32]
* EX895_006135: hypothetical protein [K03347]
* EX895_002181: hypothetical protein [K03094]

Name of this pathway: Protein processing in endoplasmic reticulum - Sporisorium graminicola
KEGG pathway sgra04141
Class: Genetic Information Processing > Folding, sorting and degradation
